# Protein biosynthesis > organelle machinery > plastidial ribosome > plastidial ribosome-associated proteins > ribosome biogenesis GTPase (RgbA)

Organism: Durio zibethinus
Source: MapMan bin assignment (PLAZA 5.0)

Genes assigned to this bin (2):
- Duzib133G0216
- Duzib138G1094

Identifier: 17.7.2.3.7
Parent bin: Protein biosynthesis > organelle machinery > plastidial ribosome > plastidial ribosome-associated proteins
